Organism: Tarenaya hassleriana
Source: MapMan bin assignment (PLAZA 5.0)

Genes assigned to this bin (4):
THA.LOC104801700, THA.LOC104824866, THA.LOC104799058, THA.LOC104818493

MapMan bin: Lipid metabolism > fatty acid biosynthesis > plastidial fatty acid synthase (ptFAS) system > hydroxyacyl-ACP dehydratase (ptHD)
Identifier: 5.1.4.3
Parent bin: Lipid metabolism > fatty acid biosynthesis > plastidial fatty acid synthase (ptFAS) system
